A KEGG organism pathway
Organism: Aspergillus fumigatus (Eukaryotes > Fungi > Ascomycetes > Eurotiomycetes)
Genes are placed on KEGG's reference pathway by orthology. The organism may not use every step.

## Reaction sequence 1
(1) L-Tryptophan + Anthranilate + L-Alanine => Fumiquinazoline F. Anthranilate + L-Tryptophan + L-Alanine + 3 ATP <=> Fumiquinazoline F + 3 AMP + 3 Diphosphate + H2O (R12417, EC 6.3.2.-). Catalysed by fumiquinazoline F synthetase: AFUA_6G12080.
(2) Fumiquinazoline F => Fumiquinazoline F-indoline-2',3'-diol. Fumiquinazoline F + 3 [Reduced NADPH---hemoprotein reductase] + 2 Oxygen <=> Fumiquinazoline F-indoline-2',3'-diol + 3 [Oxidized NADPH---hemoprotein reductase] + 2 H2O (R12418, EC 1.14.14.-). Catalysed by fumiquinazoline F monooxygenase: AFUA_6G12060.
(3) Fumiquinazoline F-indoline-2',3'-diol => Fumiquinazoline A. Fumiquinazoline F-indoline-2',3'-diol + L-Alanine + ATP <=> Fumiquinazoline A + AMP + Diphosphate + H2O (R12419, EC 6.3.2.-). Catalysed by fumiquinazoline A synthase: AFUA_6G12050.
(4) Fumiquinazoline A => Fumiquinazoline C. Fumiquinazoline A + Oxygen <=> Fumiquinazoline C + Hydrogen peroxide (R12420, EC 1.5.3.-). Catalysed by fumiquinazoline A oxidase: AFUA_6G12070.
(5) Fumiquinazoline C <=> Fumiquinazoline D (R12421). Non-enzymatic.

This pathway is Biosynthesis of various other secondary metabolites - Aspergillus fumigatus.
KEGG pathway afm00997
Class: Metabolism > Biosynthesis of other secondary metabolites

## Modules complete in this genome
- Fumiquinazoline biosynthesis, tryptophan + alanine + anthranilate => fumiquinazoline (M00901)
